Clusters of the STRING functional association network
Organism: Streptomyces uncialis

Mostly uncharacterized, incl. Membrane raft, and Bifunctional DNA primase/polymerase, N-terminal: OKH95500.1, OKH95689.1, OKH95887.1, OKH95888.1, OKH96699.1, OKH95903.1, OKH95941.1, OKH96003.1, OKH96122.1, OKH96147.1, OKH96370.1, OKH96371.1, OKH96416.1, OKH96511.1, OKH96534.1, OKH96535.1, OKH94618.1, OKH95001.1, OKH95009.1, OKH93284.1, OKH93321.1, OKH93470.1, OKH92862.1, OKH92597.1, OKH91762.1, OKH92067.1, OKH91858.1, OKH91626.1, OKH91627.1, OKH90838.1, OKH90839.1, OKH91360.1, OKH91094.1, OKH91393.1, OKH91159.1, OKH91289.1, OKH90586.1, OKH90359.1, OKH88511.1
Mostly uncharacterized, incl. Membrane raft, and Chaplin domain: OKH95500.1, OKH95689.1, OKH95887.1, OKH95888.1, OKH96699.1, OKH95903.1, OKH95941.1, OKH96003.1, OKH96147.1, OKH96370.1, OKH96371.1, OKH96416.1, OKH96534.1, OKH96535.1, OKH94618.1, OKH95001.1, OKH93284.1, OKH93321.1, OKH93470.1, OKH92862.1, OKH91627.1, OKH90838.1, OKH90839.1, OKH91360.1, OKH91094.1, OKH91159.1, OKH91289.1, OKH90586.1, OKH90359.1, OKH88511.1
Mostly uncharacterized, incl. Toxin biosynthetic process, and Trigger factor/SurA domain superfamily: OKH95500.1, OKH96699.1, OKH95941.1, OKH96003.1, OKH96147.1, OKH96416.1, OKH94618.1, OKH95001.1, OKH93284.1, OKH93470.1, OKH92862.1, OKH90838.1, OKH90839.1, OKH91360.1, OKH91094.1, OKH91159.1, OKH91289.1, OKH90359.1, OKH88511.1
Mostly uncharacterized, incl. Toxin biosynthetic process, and Sister chromatid cohesion: OKH95500.1, OKH96699.1, OKH95941.1, OKH96416.1, OKH94618.1, OKH92862.1, OKH90838.1, OKH90839.1, OKH91360.1, OKH91094.1, OKH91159.1, OKH88511.1
Mixed, incl. Sister chromatid cohesion, and LytR/CpsA/Psr regulator, C-terminal domain: OKH95941.1, OKH96416.1, OKH94618.1, OKH92862.1, OKH91360.1, OKH91094.1, OKH88511.1
Mixed, incl. Trigger factor/SurA domain superfamily, and Bacteroidetes-Associated Carbohydrate-binding Often N-terminal: OKH96003.1, OKH96147.1, OKH95001.1, OKH93284.1, OKH93470.1, OKH91289.1, OKH90359.1
Membrane raft, and Chaplin domain: OKH95689.1, OKH95903.1, OKH96534.1, OKH96535.1, OKH91627.1
Mixed, incl. Alanine catabolic process, and Valine catabolic process: OKH96605.1, OKH96254.1, OKH94064.1, OKH93559.1, OKH92539.1, OKH92540.1, OKH92736.1
Mixed, incl. Phosphatase, and Bacterial PH domain: OKH96122.1, OKH96511.1, OKH95009.1, OKH91858.1, OKH91626.1, OKH91393.1
Mixed, incl. Transglycosylase SLT domain 1, and Acid phosphatase homologues: OKH92162.1, OKH91744.1, OKH90322.1, OKH88528.1, OKH88548.1, OKH88529.1, OKH88549.1, OKH88530.1, OKH88531.1, OKH88550.1
Mixed, incl. Protein secretion, and Twin-arginine translocation pathway, signal sequence: OKH88529.1, OKH88549.1, OKH88530.1, OKH88531.1, OKH88550.1
Mostly uncharacterized, incl. Domain of unknown function DUF2510, and TPR repeat: OKH95841.1, OKH96161.1, OKH96337.1, OKH95185.1, OKH95141.1, OKH93704.1, OKH93740.1, OKH93634.1, OKH91186.1, OKH91228.1, OKH90512.1, OKH90340.1
Mixed, incl. TPR repeat, and Asparagine synthase: OKH96161.1, OKH95141.1, OKH93740.1, OKH91186.1, OKH90512.1
Mixed, incl. Helicase/UvrB, N-terminal, and Cell projection organization: OKH95991.1, OKH96554.1, OKH96555.1, OKH93667.1, OKH92367.1
Mixed, incl. Pigment binding, and GDSL-like Lipase/Acylhydrolase family: OKH96707.1, OKH92589.1, OKH90885.1, OKH91429.1, OKH91283.1, OKH90726.1, OKH88512.1
Lysine biosynthesis, and Arginine metabolic process: OKH95388.1, OKH95655.1, OKH95680.1, asd, OKH95895.1, OKH96029.1, rocD, OKH96341.1, OKH96345.1, lysA, OKH94438.1, OKH94724.1, OKH94800.1, OKH94849.1, argC, OKH94851.1, OKH94852.1, OKH94880.1, OKH93977.1, OKH94151.1, arcA, OKH93372.1, OKH93373.1, dapD, OKH92951.1, OKH92460.1, argH, argG, argR, argD, argB, argJ, argC-2, OKH92212.1, dapB, dapA, asd-2, OKH91392.1, OKH90375.1, OKH90260.1, lysA-2
Mixed, incl. Cell septum, and IclR helix-turn-helix domain: OKH95026.1, OKH95027.1, OKH95030.1, OKH95031.1, OKH95032.1, OKH95033.1
Lysine biosynthesis, and Lysine biosynthesis: OKH95655.1, OKH95680.1, asd, OKH95895.1, OKH96029.1, OKH96341.1, OKH96345.1, lysA, OKH94438.1, OKH94724.1, OKH94880.1, OKH94151.1, dapD, OKH92460.1, OKH92212.1, dapB, dapA, asd-2, OKH91392.1, OKH90260.1, lysA-2
Mixed, incl. YwqJ-like deaminase, and SUKH-4 immunity protein: OKH95992.1, OKH95993.1, OKH96732.1, OKH95994.1, OKH95995.1
Lysine biosynthesis, and Schiff base-forming aldolase, active site: OKH95655.1, OKH95680.1, asd, OKH95895.1, OKH96341.1, OKH96345.1, OKH94438.1, OKH94151.1, dapD, dapB, dapA, asd-2
Mixed, incl. Polysaccharide transport, and Acyltransferase family: OKH96751.1, OKH96078.1, OKH96079.1, OKH96080.1, OKH96081.1, OKH96082.1, OKH91960.1, OKH91961.1, OKH91962.1, OKH90837.1
Mixed, incl. Polysaccharide transport, and Glycosyltransferase like family 2: OKH96078.1, OKH96079.1, OKH96080.1, OKH96081.1, OKH96082.1
Diaminopimelate biosynthesis: OKH94438.1, OKH94151.1, dapB, dapA, asd-2
Mixed, incl. Adenosine to inosine editing, and Stress responsive A/B Barrel Domain: OKH95095.1, OKH95096.1, OKH95097.1, tadA, OKH95101.1
Mixed, incl. Methyltransferase complex, and Malate dehydrogenase (quinone) activity: trmB, OKH95138.1, OKH95139.1, OKH95140.1, OKH91840.1, OKH88538.1
Mixed, incl. Domain of unknown function DUF202, and Steroid metabolic process: OKH96255.1, OKH95291.1, OKH94952.1, OKH93729.1, OKH92937.1, OKH92679.1, OKH92680.1, OKH92681.1, OKH92682.1, OKH92683.1, OKH92684.1, OKH92685.1, OKH92740.1, OKH91575.1, OKH90718.1, OKH90509.1, OKH90382.1
Mixed, incl. Domain of unknown function DUF202, and Dimethylallyl diphosphate metabolic process: OKH92679.1, OKH92680.1, OKH92682.1, OKH92683.1, OKH92684.1, OKH92685.1, OKH92740.1
Mixed, incl. Organic cation transmembrane transporter activity, and EamA domain: OKH95291.1, OKH94952.1, OKH92937.1, OKH91575.1, OKH90718.1
Mostly uncharacterized, incl. Metalloprotease TldD/PmbA, N-terminal, and NYN domain: OKH96015.1, OKH96016.1, OKH96022.1, OKH96812.1, OKH96432.1, OKH96433.1, OKH93355.1, OKH92834.1, OKH92837.1, OKH92838.1, OKH93219.1, OKH93039.1, OKH93040.1, OKH93041.1, OKH93077.1, OKH93150.1, OKH93151.1, OKH93152.1, OKH93153.1, map-2, OKH93166.1, OKH93167.1, OKH93168.1, OKH93169.1, OKH92536.1, OKH92537.1, OKH92538.1, OKH92047.1, OKH91733.1, OKH91621.1, OKH91623.1, OKH91052.1, OKH90695.1
Mostly uncharacterized, incl. Metalloprotease TldD/PmbA, N-terminal, and NYN domain: OKH96015.1, OKH96016.1, OKH96022.1, OKH96812.1, OKH96432.1, OKH96433.1, OKH93355.1, OKH92834.1, OKH92837.1, OKH92838.1, OKH93077.1, OKH93150.1, OKH93151.1, OKH93152.1, OKH93153.1, map-2, OKH92536.1, OKH92537.1, OKH92538.1, OKH92047.1, OKH91733.1, OKH91621.1, OKH91623.1, OKH91052.1, OKH90695.1
Mostly uncharacterized, incl. NYN domain, and Diacylglycerol kinase, catalytic domain: OKH96022.1, OKH96812.1, OKH96432.1, OKH96433.1, OKH93077.1, OKH93150.1, OKH93151.1, OKH93152.1, OKH93153.1, map-2, OKH92536.1, OKH92537.1, OKH92538.1, OKH91733.1, OKH91052.1, OKH90695.1
Mostly uncharacterized, incl. NYN domain, and Diacylglycerol kinase, catalytic domain: OKH96022.1, OKH96812.1, OKH96432.1, OKH96433.1, OKH93077.1, OKH92536.1, OKH92537.1, OKH92538.1, OKH91733.1, OKH91052.1, OKH90695.1
Mixed, incl. NYN domain, and Acyltransferase family: OKH96022.1, OKH96812.1, OKH93077.1, OKH91733.1, OKH91052.1, OKH90695.1
Mixed, incl. Endomembrane system, and Protein initiator methionine removal: OKH93150.1, OKH93151.1, OKH93152.1, OKH93153.1, map-2
Mixed, incl. Succinyltransferase activity, and Amino-acid racemase activity: OKH95655.1, OKH95895.1, OKH96341.1, OKH96345.1, dapD
Mixed, incl. Protein of unknown function DUF4287, and Major facilitator, sugar transporter-like: OKH96015.1, OKH96016.1, OKH93355.1, OKH92047.1, OKH91621.1, OKH91623.1
Mixed, incl. Acylglycerol catabolic process, and Nuclease, putative, TT1808: OKH95873.1, OKH95874.1, OKH95875.1, OKH96058.1, OKH96059.1
Mixed, incl. Copper resistance protein D, and Dyp-type peroxidase: azoR, OKH94508.1, OKH94509.1, OKH94580.1, OKH95307.1, OKH95053.1, OKH95054.1, OKH95055.1, OKH95056.1, OKH95057.1, OKH95058.1, OKH93173.1
Mixed, incl. Dyp-type peroxidase, and Response to copper ion: OKH95307.1, OKH95053.1, OKH95054.1, OKH95055.1, OKH95056.1
Mixed, incl. SHOCT domain, and Peptidase inhibitor family I36: OKH90870.1, OKH90871.1, OKH90872.1, OKH90873.1, OKH91320.1
